# PHYKPL
Organism: Homo sapiens
Evidence: text mining, prediction, high-throughput screens or automatic expansion of pathway diagrams; not curated as such by hand
Identifier: Q8IUZ5
Protein name: 5-phosphohydroxy-L-lysine phospho-lyase

Text-mined or predicted regulation:
- E2F4 (Transcription factor E2F4) regulates transcription of PHYKPL [HTRIdb, PAZAR, DoRothEA confidence D; PMID 17531812]
- Transcription factors without a cited paper, each regulates transcription of PHYKPL: CEBPA, CTCF, E2F1, ETS1, TFAP2C [PAZAR, DoRothEA confidence D]; KLF1, SP4, TP73, ZNF263 [ReMap, DoRothEA confidence D]; STAT1 [HOCOMOCO, JASPAR, PAZAR, DoRothEA confidence C]